EMBL GEMs Paracoccus contaminans RKI 16 01929T LMG 29738T CCM 8701T CIP 111112T: Transport, Outer Membrane
Organism: Paracoccus contaminans RKI 16 01929T LMG 29738T CCM 8701T CIP 111112T
12 reactions and 2 genes.
The model file names no subsystems; reactions are grouped by the subsystem or pathway that their identifiers have in BiGG, VMH, KEGG or MetaCyc, so a group may be only a fragment of its pathway.

1. 3OXOADPt LPAREN ex RPAREN
   3-Oxoadipate [extracellular space] <-> 3-Oxoadipate [periplasm]

2. 4-Hydroxybenzoate transport (extracellular)
   4-Hydroxybenzoate [extracellular space] <-> 4-Hydroxybenzoate [periplasm]
   Genes: WP_085377964.1

3. Arsenate transporter (extracellular to periplasm)
   Arsenate [extracellular space] <-> Arsenate [periplasm]
   Genes: WP_085377964.1

4. Butanol transport via diffusion (extracellular to periplasm)
   Butanol [extracellular space] <-> Butanol [periplasm]
   Genes: WP_085377964.1

5. Benzoate transport via diffusion (extracellular to periplasm)
   Benzoate [extracellular space] <-> Benzoate [periplasm]
   Genes: WP_085377964.1

6. Cromate transport via diffusion (extracellular to periplasm)
   Chromate [extracellular space] <-> Chromate [periplasm]
   Genes: WP_085377964.1

7. Fe-enterobactin transport via ton system (extracellular)
   Fe-enterobactin [extracellular space] + H+ [periplasm] -> H+ [cytosol] + Fe-enterobactin [periplasm]

8. Guanine transport via diffusion (extracellular to periplasm)
   Guanine [extracellular space] <-> Guanine [periplasm]
   Genes: WP_085377964.1

9. 4-hydroxyphenylacetate transport via diffusion (extracellular to periplasm)
   4-Hydroxyphenylacetate [extracellular space] <-> 4-Hydroxyphenylacetate [periplasm]
   Genes: WP_085377403.1

10. KDO(2)-lipid IV A transport via vector (periplasm to extracellular)
   KDO(2)-lipid IV(A) [periplasm] -> KDO(2)-lipid IV(A) [extracellular space]

11. Oxalate:Formate antiporter (extracellular to periplasm)
   Oxalate [extracellular space] <-> Oxalate [periplasm]
   Genes: WP_085377964.1

12. Toluene  outer membrane porin transport
   Toluene [extracellular space] <-> Toluene [periplasm]
   Genes: WP_085377964.1